Tricarboxylic acid cycle in Cebus imitator

Class: Carbohydrate metabolism. Proteins placed by automatic annotation (unreviewed entries).

Sub-pathway: isocitrate from oxaloacetate
Step 2 of 2: aconitate hydratase (EC 4.2.1.3). Genes: ACO2 (A0A2K5R035)
  citrate = D-threo-isocitrate [RHEA:10336]

Sub-pathway: succinyl-CoA from 2-oxoglutarate (dehydrogenase route)
Step 1 of 1: dihydrolipoyllysine-residue succinyltransferase (EC 2.3.1.61). Genes: ENSCCAG00000022040.1 (A0A2K5PY67), ENSCCAG00000027520.1 (A0A2K5QU90), ENSCCAG00000028029.1 (A0A2K5QWY3)
  N(6)-[(R)-dihydrolipoyl]-L-lysyl-[protein] + succinyl-CoA = N(6)-[(R)-S(8)-succinyldihydrolipoyl]-L-lysyl-[protein] + CoA [RHEA:15213]

Sub-pathway: succinate from succinyl-CoA (ligase route)
Step 1 of 1: succinate--CoA ligase (ADP-forming) (EC 6.2.1.5). Genes: SUCLA2 (A0A2K5S7E1)
  succinate + ATP + CoA = succinyl-CoA + ADP + phosphate [RHEA:17661]
Step 1 of 1: succinate--CoA ligase (ADP-forming) (EC 6.2.1.5); succinate--CoA ligase (GDP-forming) (EC 6.2.1.4). Genes: SUCLG1 (A0A2K5PTG8)
  succinate + ATP + CoA = succinyl-CoA + ADP + phosphate [RHEA:17661]
  GTP + succinate + CoA = succinyl-CoA + GDP + phosphate [RHEA:22120]
Step 1 of 1: succinate--CoA ligase (GDP-forming) (EC 6.2.1.4). Genes: ENSCCAG00000025010.1 (A0A2K5QEV9), ENSCCAG00000028963.1 (A0A2K5R2P6), SUCLG2 (A0A2K5R2U0)
  GTP + succinate + CoA = succinyl-CoA + GDP + phosphate [RHEA:22120]

Sub-pathway: fumarate from succinate (eukaryal route)
Step 1 of 1: succinate dehydrogenase (EC 1.3.5.1). Genes: ENSCCAG00000032610.1 (A0A2K5RML2)
  a quinone + succinate = fumarate + a quinol [RHEA:40523]
Step 1 of 1: succinate dehydrogenase (EC 1.3.5.1). Genes: ENSCCAG00000032610.1 (A0A2K5RMH2)
  a quinone + succinate = fumarate + a quinol [RHEA:40523]
  (R)-malate + a quinone = enol-oxaloacetate + a quinol [RHEA:79827]
  (S)-malate + a quinone = enol-oxaloacetate + a quinol [RHEA:79831]
  a ubiquinone + succinate = a ubiquinol + fumarate [RHEA:13713]
Step 1 of 1: succinate dehydrogenase (EC 1.3.5.1). Genes: SDHB (A0A2K5R7J2)
  a quinone + succinate = fumarate + a quinol [RHEA:40523]
  (S)-malate + a quinone = enol-oxaloacetate + a quinol [RHEA:79831]
  (R)-malate + a quinone = enol-oxaloacetate + a quinol [RHEA:79827]
Step 1 of 1: succinate dehydrogenase (EC 1.3.5.1). Genes: ENSCCAG00000032610.1 (A0A2K5RMI1)
  a quinone + succinate = fumarate + a quinol [RHEA:40523]
  (S)-malate + a quinone = enol-oxaloacetate + a quinol [RHEA:79831]
  (R)-malate + a quinone = enol-oxaloacetate + a quinol [RHEA:79827]
  a ubiquinone + succinate = a ubiquinol + fumarate [RHEA:13713]
Step 1 of 1: succinate dehydrogenase (EC 1.3.5.1). Genes: ENSCCAG00000032610.1 (A0A2K5RMM8)
  (R)-malate + a quinone = enol-oxaloacetate + a quinol [RHEA:79827]
  (S)-malate + a quinone = enol-oxaloacetate + a quinol [RHEA:79831]
  a ubiquinone + succinate = a ubiquinol + fumarate [RHEA:13713]

Sub-pathway: (S)-malate from fumarate
Step 1 of 1: fumarate hydratase (EC 4.2.1.2). Genes: FH (A0A2K5RHU1)
  (S)-malate = fumarate + H2O [RHEA:12460]

Not placed at a step:
Other members. Genes: ENSCCAG00000025010.1 (A0A2K5QEV0)
